Organism: Xenopus tropicalis

Inferred computationally, by protein orthology, from the curated human pathway; names of forms and residue numbers follow that pathway's proteins.

Steps in order:

1. DSE converts GlcA to IdoA
Reaction: DSE,DSEL substrates -> DSE,DSEL products
Location: Golgi lumen
Catalysed by: DSE,DSEL [Golgi membrane], chondroitin-glucuronate 5-epimerase activity (EC 5.1.3.19)
Where:
  DSE,DSEL substrates = any of C4S-PG, chondroitin(3)-core proteins
  C4S-PG = any of C4S-BCAN, C4S-BGN, C4S-CSPG5, C4S-NCAN, C4S-VCAN
  C4S-BCAN: with O-xylosyl-L-serine
  C4S-BGN: with O-xylosyl-L-serine
  C4S-CSPG5: with O-xylosyl-L-serine
  C4S-NCAN: with O-xylosyl-L-serine
  C4S-VCAN: with O-xylosyl-L-serine
  chondroitin(3)-core proteins = any of chondroitin(3)-BCAN, chondroitin(3)-BGN, chondroitin(3)-CSPG5, chondroitin(3)-NCAN, chondroitin(3)-VCAN
  chondroitin(3)-BCAN: with O-xylosyl-L-serine
  chondroitin(3)-BGN: with O-xylosyl-L-serine
  chondroitin(3)-CSPG5: with O-xylosyl-L-serine
  chondroitin(3)-NCAN: with O-xylosyl-L-serine
  chondroitin(3)-VCAN: with O-xylosyl-L-serine
  DSE,DSEL products = any of D4S-PGs, dermatan-core proteins
  D4S-PGs = any of D4S-BCAN, D4S-BGN, D4S-CSPG5, D4S-NCAN, D4S-VCAN
  D4S-BCAN: with O-xylosyl-L-serine
  D4S-BGN: with O-xylosyl-L-serine
  D4S-CSPG5: with O-xylosyl-L-serine
  D4S-NCAN: with O-xylosyl-L-serine
  D4S-VCAN: with O-xylosyl-L-serine
  dermatan-core proteins = any of dermatan-BCAN, dermatan-BGN, dermatan-CSPG5, dermatan-NCAN, dermatan-VCAN
  dermatan-BCAN: with O-xylosyl-L-serine
  dermatan-BGN: with O-xylosyl-L-serine
  dermatan-CSPG5: with O-xylosyl-L-serine
  dermatan-NCAN: with O-xylosyl-L-serine
  dermatan-VCAN: with O-xylosyl-L-serine
  DSE,DSEL = any of DSE, DSEL
Evidence (PubMed): 16505484, 11414686, 12556911, 23704329, 19188366
Follows, from another pathway: CHST11,12,13,9 transfer sulfate to (4-)GalNAc
Followed by: step 3, step 2, step 4

2. CHST14 transfers SO4(2-) to GalNAc in dermatan or DS
Reaction: CHST14 substrates + PAPS -> CHST14 products + H+ + PAP
Location: Golgi lumen
Catalysed by: CHST14 [Golgi membrane], dermatan 4-sulfotransferase activity (EC 2.8.2.35)
Where:
  CHST14 substrates = any of D2,4(S)2-PG, dermatan-core proteins
  D2,4(S)2-PG = any of D2,4(S)2-BCAN, D2,4(S)2-BGN, D2,4(S)2-CSPG5, D2,4(S)2-NCAN, D2,4(S)2-VCAN
  D2,4(S)2-BCAN: with O-xylosyl-L-serine
  D2,4(S)2-BGN: with O-xylosyl-L-serine
  D2,4(S)2-CSPG5: with O-xylosyl-L-serine
  D2,4(S)2-NCAN: with O-xylosyl-L-serine
  D2,4(S)2-VCAN: with O-xylosyl-L-serine
  PAPS = 3'-phosphonato-5'-adenylyl sulfate(4-)
  CHST14 products = any of D2,4,4(S)3-PGs, D4S-PGs
  D2,4,4(S)3-PGs = any of D2,4,4(S)3-BCAN, D2,4,4(S)3-BGN, D2,4,4(S)3-CSPG5, D2,4,4(S)3-NCAN, D2,4,4(S)3-VCAN
  D2,4,4(S)3-BCAN: with O-xylosyl-L-serine
  D2,4,4(S)3-BGN: with O-xylosyl-L-serine
  D2,4,4(S)3-CSPG5: with O-xylosyl-L-serine
  D2,4,4(S)3-NCAN: with O-xylosyl-L-serine
  D2,4,4(S)3-VCAN: with O-xylosyl-L-serine
  PAP = adenosine 3',5'-bismonophosphate(4-)
Evidence (PubMed): 11470797, 20533528, 19661164
Follows, from another pathway: SLC35B2,3 exchange cytosolic PAPS with Golgi PAP
Followed by: step 3, step 4

3. CHST15 transfers sulfate to (6-)GalNAc-4-sulfate
Reaction: D4S-PGs + PAPS -> H+ + D4,6S-PGs + PAP
Location: Golgi lumen
Catalysed by: CHST15 [Golgi membrane], N-acetylgalactosamine 4-sulfate 6-O-sulfotransferase activity (EC 2.8.2.33)
Where:
  D4,6S-PGs = any of D4,6S-BCAN, D4,6S-BGN, D4,6S-CSPG5, D4,6S-NCAN, D4,6S-VCAN
  D4,6S-BCAN: with O-xylosyl-L-serine
  D4,6S-BGN: with O-xylosyl-L-serine
  D4,6S-CSPG5: with O-xylosyl-L-serine
  D4,6S-NCAN: with O-xylosyl-L-serine
  D4,6S-VCAN: with O-xylosyl-L-serine
Evidence (PubMed): 12874280
Follows, from another pathway: SLC35B2,3 exchange cytosolic PAPS with Golgi PAP
Followed by: step 4

4. DSPGs are secreted
Reaction: DSPGs [Golgi lumen] -> DSPGs [extracellular region]
Where:
  DSPGs = any of D2,4(S)2-PG, D2,4,4(S)3-PGs, D4S-PGs, D4,6S-PGs
Evidence (PubMed): 12512856
Leads on, in another pathway, to: DSPG and CSPG translocate to the lysosome for degradation

Members (9): bcan, bgn, chst14, chst15, cspg5, dse, dsel, ncan, vcan

Pathway: DS-GAG biosynthesis
Reactome R-XTR-2022923; GO: dermatan sulfate proteoglycan biosynthetic process (GO:0050651)

Part of: Chondroitin sulfate/dermatan sulfate metabolism

Evidence (PubMed): 12512856